One subsystem of EMBL GEMs Prochlorococcus marinus str NATL2A, a genome-scale metabolic model of Prochlorococcus marinus str NATL2A: 16 reactions and 10 genes.
The model file names no subsystems; reactions are grouped by the subsystem or pathway that their identifiers have in BiGG, VMH, KEGG or MetaCyc, so a group may be only a fragment of its pathway.

1. Acetolactate synthase, EC 2.2.1.6
   H+ + 2 Pyruvate → (S)-2-Acetolactate + CO2  (cytosol)

2. Ketol-acid reductoisomerase (2,3-dihydroxy-3-methylbutanoate), EC 1.1.1.86
   (R)-2,3-Dihydroxy-3-methylbutanoate + NADP+ ⇌ (S)-2-Acetolactate + H+ + NADPH  (cytosol)
   Genes: WP_011295229.1

3. Dihydroxy-acid dehydratase (2,3-dihydroxy-3-methylbutanoate), EC 4.2.1.9
   (R)-2,3-Dihydroxy-3-methylbutanoate → 3-Methyl-2-oxobutanoate + H2O  (cytosol)
   Genes: WP_011293714.1 or WP_011294456.1

4. 2-isopropylmalate synthase, EC 2.3.3.13
   3-Methyl-2-oxobutanoate + Acetyl-CoA + H2O → 3-Carboxy-3-hydroxy-4-methylpentanoate + CoA + H+  (cytosol)
   Genes: WP_011294775.1

5. 2-isopropylmalate hydratase, EC 4.2.1.33
   2-Isopropylmaleate + H2O ⇌ 3-Carboxy-3-hydroxy-4-methylpentanoate  (cytosol)
   Genes: WP_011294254.1 and WP_011294255.1

6. Valine transaminase, EC 2.6.1.6
   2-Oxoglutarate + L-Valine ⇌ 3-Methyl-2-oxobutanoate + L-Glutamate  (cytosol)
   Genes: WP_011293866.1 or WP_011295639.1

7. Isoleucine transaminase, EC 2.6.1.42
   2-Oxoglutarate + L-Isoleucine ⇌ (S)-3-Methyl-2-oxopentanoate + L-Glutamate  (cytosol)
   Genes: WP_011293866.1 or WP_011295639.1

8. Leucine transaminase, EC 2.6.1.67
   2-Oxoglutarate + L-Leucine ⇌ 4-Methyl-2-oxopentanoate + L-Glutamate  (cytosol)
   Genes: WP_011293866.1 or WP_011295639.1

9. Leucine transaminase (irreversible), EC 2.6.1.67
   4-Methyl-2-oxopentanoate + L-Glutamate → 2-Oxoglutarate + L-Leucine  (cytosol)
   Genes: WP_011293866.1

10. 3-isopropylmalate dehydrogenase, EC 1.1.1.85
   3-Carboxy-2-hydroxy-4-methylpentanoate + NAD+ → 3-Carboxy-4-methyl-2-oxopentanoate + H+ + NADH  (cytosol)
   Genes: WP_011293728.1

11. 2-Oxo-4-methyl-3-carboxypentanoate decarboxylation, EC 1.1.1.85
   3-Carboxy-4-methyl-2-oxopentanoate + H+ → 4-Methyl-2-oxopentanoate + CO2  (cytosol)
   Genes: none (spontaneous)

12. 3-isopropylmalate dehydratase, EC 4.2.1.33
   3-Carboxy-2-hydroxy-4-methylpentanoate ⇌ 2-Isopropylmaleate + H2O  (cytosol)
   Genes: WP_011294254.1 and WP_011294255.1

13. L-threonine deaminase, EC 4.3.1.19
   L-Threonine → 2-Oxobutanoate + Ammonium  (cytosol)
   Genes: WP_011293833.1

14. 2-aceto-2-hydroxybutanoate synthase, EC 2.2.1.6
   2-Oxobutanoate + H+ + Pyruvate → (S)-2-Aceto-2-hydroxybutanoate + CO2  (cytosol)

15. Ketol-acid reductoisomerase (2-Acetolactate), EC 1.1.1.86
   (S)-2-Aceto-2-hydroxybutanoate + H+ + NADPH ⇌ (R)-2,3-Dihydroxy-3-methylpentanoate + NADP+  (cytosol)
   Genes: WP_011295229.1

16. Dihydroxy-acid dehydratase (2,3-dihydroxy-3-methylpentanoate), EC 4.2.1.9
   (R)-2,3-Dihydroxy-3-methylpentanoate → (S)-3-Methyl-2-oxopentanoate + H2O  (cytosol)
   Genes: WP_011293714.1 or WP_011294456.1

Subsystem: Valine, leucine, and isoleucine metabolism